Spermidine biosynthesis in Streptomyces luteogriseus

Class: Amine and polyamine biosynthesis. Proteins placed by automatic annotation (unreviewed entries).

Sub-pathway: spermidine from putrescine
Step 1 of 1: spermidine synthase (EC 2.5.1.16). Genes: speE (BJ965_003552, A0A7W7DPQ3)
  S-adenosyl 3-(methylsulfanyl)propylamine + putrescine = S-methyl-5'-thioadenosine + spermidine + H(+) [RHEA:12721]
